Osmoregulated periplasmic glucan (OPG) biosynthesis in Falsiroseomonas algicola

Class: Glycan metabolism. Proteins placed by automatic annotation (unreviewed entries).

Other members. Genes: G3576_25435 (A0A6M1LSF2), mdoH (G3576_25430, A0A6M1LSG7)
